Pathway: Cadherin signaling - Salmo salar (Atlantic salmon) (part 1 of 2)
KEGG pathway sasa04519
Organism: Salmo salar (Atlantic salmon) (Eukaryotes > Animals > Fishes > other Teleostei)
The steps and any description are KEGG's general ones. This genome's genes are matched to them by orthology.

Interactions and regulation (reference wiring, genes placed by orthology):
* Key: -> activation, -| inhibition, => induced expression, =| repressed expression, --- binding, -+- dissociation, ..> indirect effect, -/- lost interaction, ... state change.
* the complex of wasf1/106571806 [WASF1] + 106574254 [ABI2] + BRK1 + nckap1l/106582262 [NCKAP1]/106586470 [NCKAP1] + cyfp2 group (cyfp2, 106590724 [CYFIP], 106592010 [CYFIP], 106613418 [CYFIP]) -> arpc5 group (arpc5, arpc5l, arpc5b, ARP5L, ARPC5, ARPC4, arpc4, arpc3, ARPC3, arc1b, arpc1a, ARP3, actr3b, ARP2A, actr2a, arpc2, ARPC2, 106563983 [ARPC1A_B], 106563991 [ARPC1A_B], zgc:86896, 106606227 [ARPC1A_B], 106575261 [ACTR3], 106581699 [ACTR3], 106586112 [ACTR3], 106577324 [ACTR2], 106577860 [ACTR2], 106608890 [ACTR2], 106613810 [ACTR2])
* arpc5 group -> actb group (actb, act, 106564005 [ACTB_G1], 106593706 [ACTB_G1], 106595815 [ACTB_G1], 106597006 [ACTB_G1], 106601958 [ACTB_G1], 106606192 [ACTB_G1], 106606252 [ACTB_G1], 106606386 [ACTB_G1])
* wnt16 group (wnt16, wnt4, wnt1, wnt2, wnt2ba, wnt3a, wnt5a, wnt6, wnt7ba, wnt7bb, wnt8b, wnt10b, wnt11f2, wnt9a, 106576171 [WNT16], 106565616 [WNT4], 106576564 [WNT4], 106605854 [WNT4], 106572674 [WNT1], 106566047 [WNT2], 106573123 [WNT2], 106579325 [WNT3], 106589299 [WNT3], 106599872 [WNT3], 106609811 [WNT5], 106586152 [WNT6], 106560992 [WNT7], 106566606 [WNT7], 106571899 [WNT7], 106577209 [WNT8], 106604409 [WNT8], 106604410 [WNT8], 106572675 [WNT10], 106581835 [WNT10], 106586153 [WNT10], 106567945 [WNT11], 106603405 [WNT11], 106603540 [WNT11], 106599874 [WNT9], 106601131 [WNT9], 106607324 [WNT9]) -> the complex of lrp5/106573620 [LRP5_6] + fzd10 group (fzd10, fzd8a, fzd3a, fzd7a, fzd1, fzd4, 106567714 [FZD9_10], 106580877 [FZD9_10], 106585529 [FZD9_10], 106603626 [FZD9_10], 106612580 [FZD9_10], 106601035 [FZD2], 106607305 [FZD2], 106568833 [FZD5_8], 106574888 [FZD5_8], 106582378 [FZD5_8], 106586337 [FZD5_8], 106599491 [FZD5_8], 106571436 [FZD3], 106608120 [FZD3], 106610748 [FZD3], 106569856 [FZD1_7], 106574245 [FZD1_7], 106575172 [FZD1_7], 106579053 [FZD1_7], 106605515 [FZD1_7], 106605516 [FZD1_7], 106578482 [FZD6], 106605646 [FZD6])
* the complex of lrp5/106573620 [LRP5_6] + fzd10 group -> dvl1a group (dvl1a, 106568930 [DVL], 106572388 [DVL], 106577635 [DVL], 106599063 [DVL], 106602818 [DVL], 106608773 [DVL], 106612406 [DVL])
* dvl1a group -| the complex of gsk3b group (gsk3b, 106574304 [GSK3B], 106575154 [GSK3B], 106586650 [GSK3B]) + 106595544 [AXIN1]/106601114 [AXIN1]/106606676 [AXIN2] + apc
* cdh2 group (cdh2, cdh5, cdh16, cdh17, cdh23, cdh22, CADH1, 106569171 [CDH2], 106584192 [CDH2], 106599706 [CDH2], 106571924 [CDH4], 106561987 [CDH5], 106597376 [CDH7], 106590053 [CDH12], 106605873 [CDH17], 106578564 [CDH18], 106578590 [CDH20], 106579432 [CDH23], 106565306 [CDH22], 106562057 [CDH1], 106573965 [CDH1], 106573979 [CDH1]) -+- 106569223 [CTNND2]/106599307 [CTNND2]; ctnnb1
* 106569223 [CTNND2]/106599307 [CTNND2] -| RHOA group (RHOA, rhoab, RHOC, 106566835 [RHOA], 106572962 [RHOA])
* RHOA group -> rock2a group (rock2a, 106569322 [ROCK1], 106600432 [ROCK1], 106571171 [ROCK2], 106607561 [ROCK2], 106611132 [ROCK2])
* rock2a group -> ikbkb group (ikbkb, ikbkg, 106579286 [IKBKA], 106579422 [IKBKA], 106589264 [IKBKA], 106572992 [IKBKG], 106592447 [IKBKG]) (indirect effect)
* ikbkb group -> IKBA/nfkbiab (phosphorylation)
* IKBA/nfkbiab -+- the complex of 106604768 [NFKB1]/106611703 [NFKB1] + 106577543 [RELA]/106608684 [RELA]
* ctnnb1 -> ctnnb1 (indirect effect)
* ctnnb1 -+- ctnna2/ctnna1/106609934 [CTNNA]
* ctnnb1 -> the complex of lef1 group (lef1, tcf7, tcf7l2, tcf7l1a, tcf7l1b, 106602294 [LEF1], 106603814 [TCF7], 106589326 [TCF7L2], 106567996 [TCF7L1], 106580381 [TCF7L1]) + ep300b group (ep300b, 106564464 [EP300], 106589530 [EP300], 106590442 [EP300], 106601244 [EP300], 106601889 [EP300], 106606488 [EP300], 106608924 [EP300])
* ctnna2/ctnna1/106609934 [CTNNA] -| ikbkb group
* gsk3b group -| ctnnb1 (phosphorylation)
* 106604876 [PCDHGC]/106611851 [PCDHGC] -| ptk2b/106603693 [PTK2B]/106608317 [PTK2B]; 106570401 [PTK2]/106588992 [PTK2]
* ptk2b/106603693 [PTK2B]/106608317 [PTK2B] -| rac1 group (rac1, RAC1, RAC2, rac3b, 106601744 [RAC1], 106606203 [RAC1], 106609976 [RAC1], 106595201 [RAC3], 106606208 [RAC3], 106610298 [RAC3])
* ptk2b/106603693 [PTK2B]/106608317 [PTK2B] -| gsk3b group (phosphorylation)
* rac1 group -> wasf1/106571806 [WASF1]
* 106604876 [PCDHGC]/106611851 [PCDHGC] -> 106595544 [AXIN1]/106601114 [AXIN1]/106606676 [AXIN2] (indirect effect)
* 106595544 [AXIN1]/106601114 [AXIN1]/106606676 [AXIN2] -> the complex of gsk3b group + apc + 106604944 [CSNK1A]/106611977 [CSNK1A]
* 106604876 [PCDHGC]/106611851 [PCDHGC] -| ctnnb1
* cdh2 group --- ctnnb1; plak group (plak, PLAK, 106600820 [JUP], 106607413 [JUP]); 106569223 [CTNND2]/106599307 [CTNND2]
* cdh2 group -> erbb2 group (erbb2, 106569312 [EGFR], 106579586 [EGFR], 106590362 [EGFR], 106600426 [EGFR]); fgfr1b group (fgfr1b, fgfr1a, 106567959 [FGFR1], 106585563 [FGFR1]); met/106573120 [MET]; flt4/kdr; igf1ra/106573762 [IGF1R]/106588078 [IGF1R]; pdgfra group (pdgfra, pgfrb, 106560269 [PDGFRA], 106604848 [PDGFRB], 106611876 [PDGFRB])
* 106569223 [CTNND2]/106599307 [CTNND2] -> arhgap35a
* arhgap35a -| RHOA group
* plak group --- ctnna2/ctnna1/106609934 [CTNNA]
* ctnna2/ctnna1/106609934 [CTNNA] --- 106562337 [AJUBA] group (106562337 [AJUBA], 106562378 [AJUBA], 106577795 [AJUBA], 106579350 [AJUBA], 106587570 [AJUBA], 106595917 [AJUBA], 106596214 [AJUBA], 106605519 [AJUBA], 106608849 [AJUBA]); actb group; tjp1b group (tjp1b, tjp1, tjp1a, actn1, actn4, 106586878 [FMN1], 106603236 [AF6], 106562151 [TJP1], 106589883 [VCL], 106604178 [VCL], 106611807 [VCL], 106612603 [ACTN1_4])
* ctnna2/ctnna1/106609934 [CTNNA] -> the complex of wwc1 + nf2b/nf2a
* 106562337 [AJUBA] group -> tead4 group (tead4, tead2, tead3, tead1b, 106561460 [TEAD], 106562190 [TEAD], 106573217 [TEAD], 106582716 [TEAD], 106584453 [TEAD]) (indirect effect)
* 106562337 [AJUBA] group -| the complex of lats2 group (lats2, 106571304 [LATS1_2], 106582069 [LATS1_2], 106607747 [LATS1_2]) + mol1a/106562938 [MOB1]
* the complex of lats2 group + mol1a/106562938 [MOB1] -| tead4 group (phosphorylation)
* tjp1b group --- actb group
* ctnnb1 --- ctnna2/ctnna1/106609934 [CTNNA]
* wwc1 -> the complex of lats2 group + mol1a/106562938 [MOB1]
* nf2b/nf2a -> the complex of sav1/106611457 [SAV1] + stk3/106570786 [STK3]
* the complex of sav1/106611457 [SAV1] + stk3/106570786 [STK3] -> lats2 group (phosphorylation)
* 106574995 [PCDHD1] group (106574995 [PCDHD1], 106577482 [PCDHD1], 106603262 [PCDHD1], 106604166 [PCDHD1], 106612266 [PCDHD1]) -| ppp1cc group (ppp1cc, ppp1cb, ppp1cab, pp1b, ppp1caa, 106571634 [PPP1C], 106577544 [PPP1C], 106601579 [PPP1C]); ctnnb1
* pcdh10/106602138 [PCDH12_17_18]/106611509 [PCDH12_17_18] -> the complex of gsk3b group + apc + 106604944 [CSNK1A]/106611977 [CSNK1A] (indirect effect)
* pcdh10/106602138 [PCDH12_17_18]/106611509 [PCDH12_17_18] -> taok3a group (taok3a, taok3b, taok2b, 106563797 [TAO], 106568210 [TAO], 106579820 [TAO], 106581166 [TAO], 106583946 [TAO], 106600755 [TAO], 106603990 [TAO], 106613037 [TAO])
* pcdh10/106602138 [PCDH12_17_18]/106611509 [PCDH12_17_18] --- 106569171 [CDH2] group (cdh2, 106569171 [CDH2], 106584192 [CDH2], 106599706 [CDH2])
* p38a group (p38a, p38b, mapk13, mapk14a, mapk12a, MK12, 106561402 [P38], 106566105 [P38], 106566106 [P38], 106566975 [P38], 106572737 [P38], 106572761 [P38], 106576244 [P38], 106609456 [P38]) -> the complex of 106569171 [CDH2] group + pcdh10/106602138 [PCDH12_17_18]/106611509 [PCDH12_17_18] + taok3a group
* erbb2 group -> rras2 group (rras2, rras, mrasa, rash, rask, kras, 106562341 [RRAS2], 106583918 [RRAS2], 106574266 [MRAS], 106575193 [MRAS], 106586304 [MRAS], 106573361 [HRAS], 106601908 [KRAS], 106606379 [KRAS]) (indirect effect)
* rras2 group -> raf1b/RAF1a/RAF1b
* raf1b/RAF1a/RAF1b -> map2k1 group (map2k1, mp2k2, map2k2b, map2k2a, 106600441 [MAP2K2]) (phosphorylation)
* map2k1 group -> mk03 group (mk03, mapk1, 106592057 [ERK], 106600714 [ERK]) (phosphorylation)
* pcdh10/106602138 [PCDH12_17_18]/106611509 [PCDH12_17_18] --- the complex of wasf1/106571806 [WASF1] + 106574254 [ABI2] + BRK1 + nckap1l/106582262 [NCKAP1]/106586470 [NCKAP1] + cyfp2 group
* the complex of wasf1/106571806 [WASF1] + 106574254 [ABI2] + BRK1 + nckap1l/106582262 [NCKAP1]/106586470 [NCKAP1] + cyfp2 group -> arpc5 group
* actb group -> 106569171 [CDH2] group; gabrr2 group (gabrr2, gbra1, gabra3, gabra2a, gabra4, gabra6a, gabrb1, gbrd, gabrd, gabrg2, gabrg1, gabrp, 106563567 [GABRR], 106564610 [GABRR], 106571289 [GABRR], 106571292 [GABRR], 106579479 [GABRR], 106602450 [GABRR], 106603079 [GABRR], 106607712 [GABRR], 106610684 [GABRR], 106611267 [GABRR], 106567505 [GABRA], 106567506 [GABRA], 106574423 [GABRA], 106575273 [GABRA], 106603171 [GABRA], 106603847 [GABRA], 106604576 [GABRA], 106610930 [GABRA], 106611612 [GABRA], 106611614 [GABRA], 106567507 [GABRB], 106574421 [GABRB], 106575272 [GABRB], 106600539 [GABRB], 106603846 [GABRB], 106574424 [GABRG], 106575271 [GABRG], 106603848 [GABRG], 106610931 [GABRG], 106576778 [GABRP], 106604947 [GABRP], 106563397 [GABRQ], 106603192 [GABRQ]) (indirect effect)
* pcdh10/106602138 [PCDH12_17_18]/106611509 [PCDH12_17_18] --- gabrr2 group
* 106566027 [PKP1] -| 143b2 group (143b2, ywhaqa, 1433b, ywhaba, 143B1, 1433E, ywhag2, ywhah, 143g1, ywhag1, 106566654 [YWHAB_Q_Z], 106571252 [YWHAB_Q_Z], 106582657 [YWHAB_Q_Z], 106591438 [YWHAB_Q_Z], 106567579 [YWHAE], 106612660 [YWHAE], 106563208 [YWHAG_H], 106612802 [YWHAG_H])
* pcdh15b group (pcdh15b, 106577001 [PCDH15], 106578947 [PCDH15], 106579389 [PCDH15], 106607182 [PCDH15]) --- cdh23/106579432 [CDH23]
* cdh23/106579432 [CDH23] --- ush1c group (ush1c, 106584586 [USH1C], 106589873 [USH1G], 106602068 [USH1G], 106606395 [USH1G], 106611846 [USH1G])
* ush1c group --- myo1f group (myo1f, myo1hb, myo1h, myo1e, 106562209 [MYO1], 106567840 [MYO1], 106570358 [MYO1], 106579321 [MYO1], 106580786 [MYO1], 106582299 [MYO1], 106585663 [MYO1], 106586439 [MYO1], 106589038 [MYO1], 106589294 [MYO1], 106593286 [MYO1], 106603370 [MYO1], 106612655 [MYO1], 106581013 [MYO7A], 106603713 [MYO7A], 106612882 [MYO7A])
* cdh23/106579432 [CDH23] --- pcdh15b group
* pcdh15b group --- the complex of lhfpl4b group (lhfpl4b, lhfpl2a, lhfpl4a, lhfpl2, lhfpl5b, lhfpl5a, lhfpl6, 106561734 [LHFPL], 106566978 [LHFPL], 106572763 [LHFPL], 106573024 [LHFPL], 106576354 [LHFPL], 106609402 [LHFPL]) + 106569331 [TMIE]/106599657 [TMIE] + tmc8 group (tmc8, tmc3, tmc2a, tmc4, tmc1, 106564597 [TMC], 106580227 [TMC], 106585352 [TMC], 106585709 [TMC], 106587877 [TMC], 106588887 [TMC], 106591170 [TMC], 106593098 [TMC], 106593453 [TMC], 106605757 [TMC], 106606399 [TMC]) + cib2/106588009 [CIB2]/106609698 [CIB2]
* wnt16 group -> the complex of lrp5/106573620 [LRP5_6] + fzd10 group
* the complex of lrp5/106573620 [LRP5_6] + fzd10 group -> ctnnb1 (indirect effect)
* ctnnb1 -> the complex of lef1 group + ep300b group
* 106560389 [DSC2]/106569170 [DSC2]/106599708 [DSC2] --- the complex of pkp2/106566027 [PKP1]/106576400 [PKP2] + dspa group (dspa, 106560365 [DSP], 106584072 [DSP], 106599719 [DSP]) + plak group
* 106560389 [DSC2]/106569170 [DSC2]/106599708 [DSC2] -> CXA1; scn2b group (scn2b, 106612464 [SCN3B], 106588236 [SCN1B], 106588237 [SCN1B]) (indirect effect)
* the complex of pkp2/106566027 [PKP1]/106576400 [PKP2] + dspa group + plak group --- k1c20 group (k1c20, krt18b, krt1-c5, krt98, k2c8, vim, vimr2, si:ch211-243g18.2, 106564757 [KRT1], 106564957 [KRT1], 106564958 [KRT1], 106564959 [KRT1], 106564960 [KRT1], 106564961 [KRT1], 106564962 [KRT1], 106564963 [KRT1], 106566972 [KRT1], 106568382 [KRT1], 106572756 [KRT1], 106572760 [KRT1], 106575639 [KRT1], 106580223 [KRT1], 106583606 [KRT1], 106586538 [KRT1], 106587764 [KRT1], 106587783 [KRT1], 106587793 [KRT1], 106587813 [KRT1], 106587847 [KRT1], 106597822 [KRT1], 106600814 [KRT1], 106600815 [KRT1], 106600816 [KRT1], 106565226 [KRT2], 106565228 [KRT2], 106566189 [KRT2], 106566665 [KRT2], 106566973 [KRT2], 106566974 [KRT2], 106572750 [KRT2], 106575629 [KRT2], 106575637 [KRT2], 106583604 [KRT2], 106583605 [KRT2], 106583716 [KRT2], zgc:136930, 106561351 [VIM], 106568456 [VIM], 106594165 [VIM], 106596074 [VIM])
* plak group -| ctnnb1
* celsr3 group (celsr3, celsr2, celsr1a, celsr1, 106566780 [CELSR3], 106583093 [CELSR2], 106561041 [CELSR1], 106609112 [CELSR1]) --- the complex of celsr3 group + 106569379 [VANGL]/106575319 [VANGL]/106609014 [VANGL]
* fat1a group (fat1a, fat1b, fat2, fat3, 106604189 [FAT1_3], 106609939 [FAT1_3]) --- rereb group (rereb, rerea, 106566301 [RERE], 106583561 [RERE]); nckap1l group (nckap1l, cyfp2, BRK1, wasf1, 106574254 [ABI2], 106582262 [NCKAP1], 106586470 [NCKAP1], 106590724 [CYFIP], 106592010 [CYFIP], 106613418 [CYFIP], 106571806 [WASF1]); enah group (enah, vaspb, 106567542 [VASP], 106603798 [VASP])
* 106569379 [VANGL]/106575319 [VANGL]/106609014 [VANGL] -> 106566643 [PRICKLE]/106596330 [PRICKLE]
* wnt5a group (wnt5a, wnt11f2, 106609811 [WNT5], 106567945 [WNT11], 106603405 [WNT11], 106603540 [WNT11]) -> the complex of celsr3 group + fzd10 group
* the complex of celsr3 group + fzd10 group -> the complex of dvl1a group + 106607715 [ANKRD6]
* the complex of dvl1a group + 106607715 [ANKRD6] -> daam2 group (daam2, daam1a, 106571498 [DAAM], 106601075 [DAAM])
* the complex of dvl1a group + 106607715 [ANKRD6] -> rac1 group (indirect effect)
* daam2 group -+- RHOA group
* RHOA group -> mapk9 group (mapk9, mapk10, mapk8, 106560362 [JNK], 106576863 [JNK], 106579004 [JNK], 106589346 [JNK], 106604910 [JNK]) (indirect effect)
* rac1 group -> mapk9 group (indirect effect)

Genes:
* wnt2 (106561551): wingless-type MMTV integration site family, member 2 [K00182]
* 106566047: wingless-type MMTV integration site family, member 2 [K00182]
* 106573123: wingless-type MMTV integration site family, member 2 [K00182]
* wnt2ba (106582740): wingless-type MMTV integration site family, member 2 [K00182]
* wnt3a (106569341): Wnt family member 3A [K00312]
* 106579325: wingless-type MMTV integration site family, member 3 [K00312]
* 106589299: wingless-type MMTV integration site family, member 3 [K00312]
* 106599872: wingless-type MMTV integration site family, member 3 [K00312]
* 106565616: wingless-type MMTV integration site family, member 4 [K00408]
* 106576564: wingless-type MMTV integration site family, member 4 [K00408]
* wnt4 (106583123): wingless-type MMTV integration site family, member 4 [K00408]
* 106605854: wingless-type MMTV integration site family, member 4 [K00408]
* wnt5a (106566524): wingless-type MMTV integration site family, member 5 [K00444]
* 106609811: wingless-type MMTV integration site family, member 5 [K00444]
* wnt6 (106581837): Wnt family member 6 [K00445]
* 106586152: wingless-type MMTV integration site family, member 6 [K00445]
* 106560992: wingless-type MMTV integration site family, member 7 [K00572]
* 106566606: wingless-type MMTV integration site family, member 7 [K00572]
* 106571899: wingless-type MMTV integration site family, member 7 [K00572]
* wnt7ba (106575957): wingless-type MMTV integration site family, member 7 [K00572]
* wnt7bb (106584495): wingless-type MMTV integration site family, member 7 [K00572]
* 106577209: wingless-type MMTV integration site family, member 8 [K00714]
* 106604409: wingless-type MMTV integration site family, member 8 [K00714]
* 106604410: wingless-type MMTV integration site family, member 8 [K00714]
* wnt8b (106608511): wingless-type MMTV integration site family, member 8 [K00714]
* wnt9a (106569340): Wnt family member 9A [K01064]
* 106599874: wingless-type MMTV integration site family, member 9 [K01064]
* 106601131: wingless-type MMTV integration site family, member 9 [K01064]
* 106607324: wingless-type MMTV integration site family, member 9 [K01064]
* wnt10b (106567053): wingless-type MMTV integration site family, member 10 [K01357]
* 106572675: wingless-type MMTV integration site family, member 10 [K01357]
* 106581835: wingless-type MMTV integration site family, member 10 [K01357]
* 106586153: wingless-type MMTV integration site family, member 10 [K01357]
* 106567945: wingless-type MMTV integration site family, member 11 [K01384]
* wnt11f2 (106568050): wingless-type MMTV integration site family, member 11 [K01384]
* 106603405: wingless-type MMTV integration site family, member 11 [K01384]
* 106603540: wingless-type MMTV integration site family, member 11 [K01384]
* 106576171: wingless-type MMTV integration site family, member 16 [K01558]
* wnt16 (106609305): wingless-type MMTV integration site family, member 16 [K01558]
* apc (106561897): APC, WNT signaling pathway regulator [K02085]
* ctnnb1 (100380816): catenin beta 1 [K02105]
* 106595544: axin-1-like [K02157]
* 106601114: axin-1-like [K02157]
* 106601035: frizzled-2-like [K02235]
* 106607305: frizzled-2-like [K02235]
* 106571436: frizzled-3-like [K02329]
* fzd3a (106571591): frizzled class receptor 3 [K02329]
* 106608120: frizzled-3-like [K02329]
* 106610748: frizzled-3-like [K02329]
* dvl1a (106567255): dishevelled segment polarity protein 1 [K02353]
* 106568930: segment polarity protein dishevelled [K02353]
* 106572388: segment polarity protein dishevelled [K02353]
* 106577635: segment polarity protein dishevelled [K02353]
* 106599063: segment polarity protein dishevelled [K02353]
* 106602818: segment polarity protein dishevelled [K02353]
* 106608773: segment polarity protein dishevelled [K02353]
* 106612406: segment polarity protein dishevelled [K02353]
* fzd4 (106581418): frizzled class receptor 4 [K02354]
* 106568833: frizzled-8-like [K02375]
* 106574888: frizzled-5-like [K02375]
* fzd8a (106578536): frizzled-8-like [K02375]
* 106582378: frizzled-5-like [K02375]
* 106586337: frizzled-5-like [K02375]
* 106599491: frizzled-8-like [K02375]
* 106578482: frizzled-6-like [K02376]
* 106605646: frizzled-6-like [K02376]
* 106569856: frizzled-1-like [K02432]
* 106574245: frizzled-7-A-like [K02432]
* 106575172: frizzled-7-A-like [K02432]
* 106579053: frizzled-1-like [K02432]
* fzd7a (106582548): frizzled-7-A-like [K02432]
* fzd1 (106588534): frizzled class receptor 1 [K02432]
* 106605515: frizzled-1-like [K02432]
* 106605516: frizzled-1-like [K02432]
* 106604768: nuclear factor NF-kappa-B p105 subunit-like [K02580]
* 106611703: nuclear factor NF-kappa-B p105 subunit-like [K02580]
* tcf7 (106567524): transcription factor 7-like 2 [K02620]
* 106603814: transcription factor 7-like 2 [K02620]
* rash (100196603): GTPase HRas [K02833]
* 106573361: GTPase HRas-like [K02833]
* 106567714: frizzled-9 [K02842]
* fzd10 (106579912): frizzled class receptor 10 [K02842]
* 106580877: frizzled-9-like [K02842]
* 106585529: frizzled-10-like [K02842]
* 106603626: frizzled-9-like [K02842]
* 106612580: frizzled-9-like [K02842]
* lrp5 (106560964): low density lipoprotein receptor-related protein 5/6 [K03068]
* 106573620: low density lipoprotein receptor-related protein 5/6 [K03068]
* 106574304: glycogen synthase kinase-3 beta-like [K03083; EC 2.7.11.26]
* 106575154: glycogen synthase kinase-3 beta-like [K03083; EC 2.7.11.26]
* gsk3b (106582120): glycogen synthase kinase 3 beta [K03083; EC 2.7.11.26]
* 106586650: glycogen synthase kinase-3 beta [K03083; EC 2.7.11.26]
* wnt1 (106567052): wingless-type MMTV integration site family, member 1 [K03209]
* 106572674: wingless-type MMTV integration site family, member 1 [K03209]
* 106569312: epidermal growth factor receptor-like [K04361; EC 2.7.10.1]
* 106579586: melanoma receptor tyrosine-protein kinase-like [K04361; EC 2.7.10.1]
* 106590362: melanoma receptor tyrosine-protein kinase-like [K04361; EC 2.7.10.1]
* 106600426: epidermal growth factor receptor-like [K04361; EC 2.7.10.1]
* fgfr1b (106563063): fibroblast growth factor receptor 1-A-like [K04362; EC 2.7.10.1]
* 106567959: fibroblast growth factor receptor 1-A-like [K04362; EC 2.7.10.1]
* fgfr1a (106579865): fibroblast growth factor receptor 1-A-like [K04362; EC 2.7.10.1]
* 106585563: fibroblast growth factor receptor 1-A-like [K04362; EC 2.7.10.1]
* 106560269: platelet-derived growth factor receptor alpha-like [K04363; EC 2.7.10.1]
* pdgfra (106584117): platelet derived growth factor receptor alpha [K04363; EC 2.7.10.1]
* raf1b (100136351): Raf-1 proto-oncogene, serine/threonine kinase [K04366; EC 2.7.11.1]
* RAF1a (106566757): RAF proto-oncogene serine/threonine-protein kinase-like [K04366; EC 2.7.11.1]
* RAF1b (106571905): RAF proto-oncogene serine/threonine-protein kinase-like [K04366; EC 2.7.11.1]
* map2k1 (106584829): mitogen-activated protein kinase kinase 1 [K04368; EC 2.7.12.2]
* mp2k2 (100194780): Dual specificity mitogen-activated protein kinase kinase 2 [K04369; EC 2.7.12.2]
* map2k2b (106569535): dual specificity mitogen-activated protein kinase kinase 2-like [K04369; EC 2.7.12.2]
* 106600441: dual specificity mitogen-activated protein kinase kinase 2-like [K04369; EC 2.7.12.2]
* map2k2a (106613775): dual specificity mitogen-activated protein kinase kinase 2 [K04369; EC 2.7.12.2]
* mk03 (100380511): Mitogen-activated protein kinase 3 [K04371; EC 2.7.11.24]
* mapk1 (106570952): mitogen-activated protein kinase 1 [K04371; EC 2.7.11.24]
* 106592057: mitogen-activated protein kinase 1-like [K04371; EC 2.7.11.24]
* 106600714: mitogen-activated protein kinase 1-like [K04371; EC 2.7.11.24]
* 106606676: axin-2-like [K04385]
* rac1 (106589605): ras-related C3 botulinum toxin substrate 1 (rho family, small GTP binding protein Rac1) [K04392]
* 106601744: ras-related C3 botulinum toxin substrate 1-like [K04392]
* 106606203: ras-related C3 botulinum toxin substrate 1-like [K04392]
* RAC1 (106606735): ras-related C3 botulinum toxin substrate 1-like [K04392]
* 106609976: ras-related C3 botulinum toxin substrate 1 [K04392]
* CDC42 (106565619): cell division control protein 42 homolog [K04393]
* cdc42 (106567263): cell division control protein 42 homolog [K04393]
* CDC42 (106569986): cell division control protein 42 homolog [K04393]
* CDC42 (106572399): cell division control protein 42 homolog [K04393]
* CDC42 (106576553): cell division control protein 42 homolog [K04393]
* cdc42 (106583122): cell division control protein 42 homolog [K04393]
* 106588426: cell division control protein 42 homolog [K04393]
* 106605852: cell division control protein 42 homolog [K04393]
* 106570786: serine/threonine-protein kinase 3-like [K04412]
* stk3 (106570788): serine/threonine-protein kinase 3 [K04412]
* taok3a (100380319): TAO kinase 3 [K04429; EC 2.7.11.1]
* 106563797: serine/threonine-protein kinase TAO1-like [K04429; EC 2.7.11.1]
* taok3b (106564451): serine/threonine-protein kinase TAO3-like [K04429; EC 2.7.11.1]
* 106568210: serine/threonine-protein kinase TAO3-like [K04429; EC 2.7.11.1]
* taok2b (106579406): serine/threonine-protein kinase TAO2-like [K04429; EC 2.7.11.1]
* 106579820: serine/threonine-protein kinase TAO3-like [K04429; EC 2.7.11.1]
* 106581166: serine/threonine-protein kinase TAO1 [K04429; EC 2.7.11.1]
* 106583946: serine/threonine-protein kinase TAO2-like [K04429; EC 2.7.11.1]
* 106600755: serine/threonine-protein kinase TAO2-like [K04429; EC 2.7.11.1]
* 106603990: serine/threonine-protein kinase TAO1-like [K04429; EC 2.7.11.1]
* 106613037: serine/threonine-protein kinase TAO1-like [K04429; EC 2.7.11.1]
* 106560362: mitogen-activated protein kinase 10 [K04440; EC 2.7.11.24]
* mapk9 (106563760): mitogen-activated protein kinase 9-like [K04440; EC 2.7.11.24]
* mapk10 (106568502): mitogen-activated protein kinase 10 [K04440; EC 2.7.11.24]
* 106576863: mitogen-activated protein kinase 8-like [K04440; EC 2.7.11.24]
* 106579004: mitogen-activated protein kinase 8 [K04440; EC 2.7.11.24]
* 106589346: mitogen-activated protein kinase 8-like [K04440; EC 2.7.11.24]
* mapk8 (106604288): mitogen-activated protein kinase 8 [K04440; EC 2.7.11.24]
* 106604910: mitogen-activated protein kinase 9-like [K04440; EC 2.7.11.24]
* p38a (100136932): mitogen activated protein kinase p38a [K04441; EC 2.7.11.24]
* p38b (100137046): mitogen activated protein kinase p38b [K04441; EC 2.7.11.24]
* mapk13 (100196619): Mitogen-activated protein kinase 13 [K04441; EC 2.7.11.24]
* 106561402: mitogen-activated protein kinase 12-like [K04441; EC 2.7.11.24]
* 106566105: mitogen-activated protein kinase 14A-like [K04441; EC 2.7.11.24]
* 106566106: mitogen-activated protein kinase 14A-like [K04441; EC 2.7.11.24]
* 106566975: mitogen-activated protein kinase 12-like [K04441; EC 2.7.11.24]
* mapk14a (106566983): mitogen-activated protein kinase 14A [K04441; EC 2.7.11.24]
* 106572737: mitogen-activated protein kinase 14A-like [K04441; EC 2.7.11.24]
* 106572761: mitogen-activated protein kinase 14A-like [K04441; EC 2.7.11.24]
* mapk12a (106573286): mitogen-activated protein kinase 12-like [K04441; EC 2.7.11.24]
* MK12 (106576243): mitogen-activated protein kinase 12-like [K04441; EC 2.7.11.24]
* 106576244: mitogen-activated protein kinase 11-like [K04441; EC 2.7.11.24]
* 106609456: mitogen-activated protein kinase 11-like [K04441; EC 2.7.11.24]
* MK12 (106609457): mitogen-activated protein kinase 12-like [K04441; EC 2.7.11.24]
* 106579286: inhibitor of nuclear factor kappa-B kinase subunit alpha-like [K04467; EC 2.7.11.10]
* 106579422: inhibitor of nuclear factor kappa-B kinase subunit alpha-like [K04467; EC 2.7.11.10]
* 106589264: inhibitor of nuclear factor kappa-B kinase subunit alpha-like [K04467; EC 2.7.11.10]
* tcf7l1a (106563056): transcription factor 7-like 1-B [K04490]
* 106567996: transcription factor 7-like 1-B [K04490]
* 106580381: transcription factor 7-like 1-B [K04490]
* tcf7l1b (106585616): transcription factor 7-like 1-A [K04490]
* tcf7l2 (106579026): transcription factor 7-like 2 [K04491]
* 106589326: transcription factor 7-like 2 [K04491]
* 106602294: lymphoid enhancer-binding factor 1-like [K04492]
* lef1 (106610340): lymphoid enhancer binding factor 1 [K04492]
* 106564464: CREB-binding protein-like [K04498; EC 2.3.1.48]
* 106589530: CREB-binding protein-like [K04498; EC 2.3.1.48]
* 106590442: CREB-binding protein-like [K04498; EC 2.3.1.48]
* 106601244: histone acetyltransferase p300-like [K04498; EC 2.3.1.48]
* 106601889: CREB-binding protein-like [K04498; EC 2.3.1.48]
* 106606488: CREB-binding protein-like [K04498; EC 2.3.1.48]
* ep300b (106607167): histone acetyltransferase p300-like [K04498; EC 2.3.1.48]
* 106608924: histone acetyltransferase p300-like [K04498; EC 2.3.1.48]
* 106580298: presenilin-1-like [K04505; EC 3.4.23.-]
* psen1 (106611426): presenilin-1-like [K04505; EC 3.4.23.-]
* 106569379: vang-like protein 2 [K04510]
* 106575319: vang-like protein 1 [K04510]
* 106609014: vang-like protein 2 [K04510]
* 106566643: prickle-like protein 2 [K04511]
* 106596330: prickle-like protein 1 [K04511]
* daam2 (106561884): dishevelled associated activator of morphogenesis 2 [K04512]
* 106571498: disheveled-associated activator of morphogenesis 1-like [K04512]
* 106601075: disheveled-associated activator of morphogenesis 1-like [K04512]
* daam1a (106611184): dishevelled associated activator of morphogenesis 1 [K04512]
* RHOA (106565140): transforming protein RhoA-like [K04513]
* RHOA (106566794): transforming protein RhoA-like [K04513]
* 106566835: transforming protein RhoA-like [K04513]
* RHOA (106572042): transforming protein RhoA-like [K04513]
* rhoab (106572261): transforming protein RhoA [K04513]
* 106572962: ras-like GTP-binding protein O-RHO [K04513]
* RHOC (106582735): rho-related GTP-binding protein RhoC [K04513]
* RHOA (106583462): transforming protein RhoA-like [K04513]
* RHOA (106592002): transforming protein RhoA-like [K04513]
* 106569322: rho-associated protein kinase 1-like [K04514; EC 2.7.11.39]
* 106600432: rho-associated protein kinase 1-like [K04514; EC 2.7.11.39]
* psn2 (100194958): Presenilin-2 [K04522; EC 3.4.23.-]
* 106586215: presenilin-2-like [K04522; EC 3.4.23.-]
* 106561041: cadherin EGF LAG seven-pass G-type receptor 1-like [K04600]
